Nitrate reduction (denitrification) in Colwellia ponticola

Class: Nitrogen metabolism. Proteins placed by automatic annotation (unreviewed entries).

Sub-pathway: dinitrogen from nitrate
Step 4 of 4: nitrous-oxide reductase (EC 1.7.2.4). Genes: nosZ (FCS21_02885, A0A8H2PM13)
  N2 + 2 Fe(III)-[cytochrome c] + H2O = nitrous oxide + 2 Fe(II)-[cytochrome c] + 2 H(+) [RHEA:43108]
